IMP biosynthesis via de novo pathway in Postia placenta MAD-698-R-SB12

Class: Purine metabolism. Proteins placed by automatic annotation (unreviewed entries).

Sub-pathway: IMP from 5-formamido-1-(5-phospho-D-ribosyl)imidazole-4-carboxamide
Step 1 of 1: IMP cyclohydrolase (EC 3.5.4.10); phosphoribosylaminoimidazolecarboxamide formyltransferase (EC 2.1.2.3). Genes: POSPLADRAFT_1054726 (A0A1X6N664)
  IMP + H2O = 5-formamido-1-(5-phospho-D-ribosyl)imidazole-4-carboxamide [RHEA:18445]
  (6R)-10-formyltetrahydrofolate + 5-amino-1-(5-phospho-beta-D-ribosyl)imidazole-4-carboxamide = 5-formamido-1-(5-phospho-D-ribosyl)imidazole-4-carboxamide + (6S)-5,6,7,8-tetrahydrofolate [RHEA:22192]

Sub-pathway: N(1)-(5-phospho-D-ribosyl)glycinamide from 5-phospho-alpha-D-ribose 1-diphosphate
Step 1 of 2: amidophosphoribosyltransferase (EC 2.4.2.14). Genes: POSPLADRAFT_1179291 (A0A1X6NAV2)
  5-phospho-beta-D-ribosylamine + L-glutamate + diphosphate = 5-phospho-alpha-D-ribose 1-diphosphate + L-glutamine + H2O [RHEA:14905]

Sub-pathway: N(2)-formyl-N(1)-(5-phospho-D-ribosyl)glycinamide from N(1)-(5-phospho-D-ribosyl)glycinamide (10-formyl THF route)
Step 1 of 1: phosphoribosylglycinamide formyltransferase 1 (EC 2.1.2.2). Genes: POSPLADRAFT_1130122 (A0A1X6NGC9)
  N(1)-(5-phospho-beta-D-ribosyl)glycinamide + (6R)-10-formyltetrahydrofolate = N(2)-formyl-N(1)-(5-phospho-beta-D-ribosyl)glycinamide + (6S)-5,6,7,8-tetrahydrofolate + H(+) [RHEA:15053]

Sub-pathway: 5-amino-1-(5-phospho-D-ribosyl)imidazole from N(2)-formyl-N(1)-(5-phospho-D-ribosyl)glycinamide
Step 1 of 2: phosphoribosylformylglycinamidine synthase (EC 6.3.5.3). Genes: POSPLADRAFT_1132379 (A0A1X6NB64)
  N(2)-formyl-N(1)-(5-phospho-beta-D-ribosyl)glycinamide + L-glutamine + ATP + H2O = 2-formamido-N(1)-(5-O-phospho-beta-D-ribosyl)acetamidine + L-glutamate + ADP + phosphate + H(+) [RHEA:17129]
Step 2 of 2: phosphoribosylformylglycinamidine cyclo-ligase (EC 6.3.3.1); phosphoribosylamine--glycine ligase (EC 6.3.4.13). Genes: POSPLADRAFT_1164636 (A0A1X6NG50)
  2-formamido-N(1)-(5-O-phospho-beta-D-ribosyl)acetamidine + ATP = 5-amino-1-(5-phospho-beta-D-ribosyl)imidazole + ADP + phosphate + H(+) [RHEA:23032]
  5-phospho-beta-D-ribosylamine + glycine + ATP = N(1)-(5-phospho-beta-D-ribosyl)glycinamide + ADP + phosphate + H(+) [RHEA:17453]

Sub-pathway: 5-amino-1-(5-phospho-D-ribosyl)imidazole-4-carboxylate from 5-amino-1-(5-phospho-D-ribosyl)imidazole (carboxylase route)
Step 1 of 1: phosphoribosylaminoimidazole carboxylase (EC 4.1.1.21). Genes: POSPLADRAFT_1146389 (A0A1X6MX00)
  5-amino-1-(5-phospho-D-ribosyl)imidazole-4-carboxylate + H(+) = 5-amino-1-(5-phospho-beta-D-ribosyl)imidazole + CO2 [RHEA:10792]

Sub-pathway: 5-amino-1-(5-phospho-D-ribosyl)imidazole-4-carboxamide from 5-amino-1-(5-phospho-D-ribosyl)imidazole-4-carboxylate
Step 2 of 2: adenylosuccinate lyase (EC 4.3.2.2). Genes: POSPLADRAFT_1050543 (A0A1X6MJY7)
  (2S)-2-[5-amino-1-(5-phospho-beta-D-ribosyl)imidazole-4-carboxamido]succinate = 5-amino-1-(5-phospho-beta-D-ribosyl)imidazole-4-carboxamide + fumarate [RHEA:23920]
  N(6)-(1,2-dicarboxyethyl)-AMP = fumarate + AMP [RHEA:16853]

Not placed at a step:
Other members. Genes: POSPLADRAFT_1136713 (A0A1X6N6I6)
